Pathway: Vitamin B6 metabolism - Magnetospirillum gryphiswaldense MSR-1
KEGG pathway mgry00750
Organism: Magnetospirillum gryphiswaldense MSR-1 (Prokaryotes > Bacteria > Alphaproteobacteria > Magnetospirillum)
Projected from a reference pathway through KEGG orthologs, so not all of it need apply to this organism.
Class: Metabolism > Metabolism of cofactors and vitamins

Pyridoxal phosphate biosynthesis, erythrose-4P => pyridoxal-P (module M00124, partly present):
(1) D-Erythrose 4-phosphate <=> 4-Phospho-D-erythronate. Reaction R01825. No gene is listed for this step.
(2) 4-Phospho-D-erythronate <=> 2-Oxo-3-hydroxy-4-phosphobutanoate. Reaction R04210. No gene is listed for this step.
(3) 2-Oxo-3-hydroxy-4-phosphobutanoate <=> O-Phospho-4-hydroxy-L-threonine. O-Phospho-4-hydroxy-L-threonine + 2-Oxoglutarate <=> 2-Oxo-3-hydroxy-4-phosphobutanoate + L-Glutamate (R05085, EC 2.6.1.52). Catalysed by phosphoserine aminotransferase: serC (MSR1_06190).
(4) O-Phospho-4-hydroxy-L-threonine => 2-Amino-3-oxo-4-phosphonooxybutyrate. O-Phospho-4-hydroxy-L-threonine + NAD+ <=> 2-Amino-3-oxo-4-phosphonooxybutyrate + NADH + H+ (R05681, EC 1.1.1.262). Catalysed by 4-hydroxythreonine-4-phosphate dehydrogenase: pdxA1 (MSR1_24300).
(5) 2-Amino-3-oxo-4-phosphonooxybutyrate => 3-Amino-2-oxopropyl phosphate. 2-Amino-3-oxo-4-phosphonooxybutyrate <=> 3-Amino-2-oxopropyl phosphate + CO2 (R07406, EC 1.1.1.262). Catalysed by 4-hydroxythreonine-4-phosphate dehydrogenase: pdxA1.
(6) 3-Amino-2-oxopropyl phosphate => Pyridoxine phosphate. 3-Amino-2-oxopropyl phosphate + 1-Deoxy-D-xylulose 5-phosphate <=> Pyridoxine phosphate + Orthophosphate + 2 H2O (R05838, EC 2.6.99.2). Catalysed by pyridoxine 5-phosphate synthase: pdxJ (MSR1_11780).
(7) Pyridoxine phosphate => Pyridoxal phosphate. Pyridoxine phosphate + Oxygen <=> Hydrogen peroxide + Pyridoxal phosphate (R00278, EC 1.4.3.5). Catalysed by pyridoxamine 5'-phosphate oxidase: pdxH (MSR1_23440).

Further reactions:
  O-Phospho-4-hydroxy-L-threonine => 4-Hydroxy-L-threonine. O-Phospho-4-hydroxy-L-threonine + H2O <=> 4-Hydroxy-L-threonine + Orthophosphate (R05086, EC 4.2.3.1). Catalysed by threonine synthase: thrC (MSR1_28260).
  Pyridoxal => Pyridoxal phosphate. ATP + Pyridoxal <=> ADP + Pyridoxal phosphate (R00174, EC 2.7.1.35). Catalysed by pyridoxine kinase: pdxY (MSR1_22190).
  Pyridoxine <=> Pyridoxal. Pyridoxine + Oxygen <=> Pyridoxal + Hydrogen peroxide (R01711, EC 1.4.3.5). Catalysed by pyridoxamine 5'-phosphate oxidase: pdxH.
  Pyridoxine => Pyridoxine phosphate. ATP + Pyridoxine <=> ADP + Pyridoxine phosphate (R01909, EC 2.7.1.35). Catalysed by pyridoxine kinase: pdxY.
  Pyridoxamine phosphate => Pyridoxal phosphate. Pyridoxamine phosphate + H2O + Oxygen <=> Pyridoxal phosphate + Ammonia + Hydrogen peroxide (R00277, EC 1.4.3.5). Catalysed by pyridoxamine 5'-phosphate oxidase: pdxH.
  Pyridoxamine <=> Pyridoxal. Pyridoxamine + H2O + Oxygen <=> Pyridoxal + Ammonia + Hydrogen peroxide (R01710, EC 1.4.3.5). Catalysed by pyridoxamine 5'-phosphate oxidase: pdxH.
  Pyridoxamine => Pyridoxamine phosphate. ATP + Pyridoxamine <=> ADP + Pyridoxamine phosphate (R02493, EC 2.7.1.35). Catalysed by pyridoxine kinase: pdxY.
